Organism: Hordeum vulgare
Source: MapMan bin assignment (PLAZA 5.0)

Genes assigned to this bin (1):
- Horvu_MOREX_2H01G398200

MapMan bin: Cell wall organisation > sporopollenin > biosynthesis > acyl-CoA synthetase (ACS5)
Identifier: 21.8.1.3
Parent bin: Cell wall organisation > sporopollenin > biosynthesis
